A KEGG organism pathway
Organism: Nocardiopsis eucommiae (Prokaryotes > Bacteria > Actinomycetota > Nocardiopsis)
Genes are placed on KEGG's reference pathway by orthology. The organism may not use every step.

Reaction sequence 1 (genes listed for only part of it)
(1) Pyruvate => (R)-2-Methylmalate. Reaction R07399. No gene is listed for this step.
(2) (R)-2-Methylmalate <=> 2-Methylmaleate. (R)-2-Methylmalate <=> 2-Methylmaleate + H2O (R03896, EC 4.2.1.35). Catalysed by 3-isopropylmalate/(R)-2-methylmalate dehydratase large subunit: leuC (KGD82_22445); 3-isopropylmalate/(R)-2-methylmalate dehydratase small subunit: leuD (KGD82_22440).
(3) 2-Methylmaleate <=> D-erythro-3-Methylmalate. 2-Methylmaleate + H2O <=> D-erythro-3-Methylmalate (R03898, EC 4.2.1.35). Catalysed by 3-isopropylmalate/(R)-2-methylmalate dehydratase large subunit: leuC; 3-isopropylmalate/(R)-2-methylmalate dehydratase small subunit: leuD.
(4) D-erythro-3-Methylmalate <=> 2-Oxobutanoate. 2-Oxobutanoate + CO2 + NADH + H+ <=> D-erythro-3-Methylmalate + NAD+ (R00994, EC 1.1.1.85). Catalysed by 3-isopropylmalate dehydrogenase: KGD82_22545.

Further reactions
- Pyruvate => (S)-2-Acetolactate. (S)-2-Acetolactate + CO2 <=> 2 Pyruvate (R00226, EC 2.2.1.6). Catalysed by acetolactate synthase I/II/III large subunit: KGD82_18400, KGD82_09670.
- Itaconate <=> Itaconyl-CoA. ATP + Itaconate + CoA <=> ADP + Orthophosphate + Itaconyl-CoA (R02404, EC 6.2.1.5). Catalysed by succinyl-CoA synthetase alpha subunit: sucD (KGD82_23180), sucD (KGD82_02950).

This pathway is C5-Branched dibasic acid metabolism - Nocardiopsis eucommiae.
KEGG pathway nec00660
Class: Metabolism > Carbohydrate metabolism
